Heme O biosynthesis in Dietzia natronolimnaea

Class: Porphyrin-containing compound metabolism. Proteins placed by automatic annotation (unreviewed entries).

Sub-pathway: heme O from protoheme
Step 1 of 1: heme o synthase (EC 2.5.1.141). Genes: ctaB (CEY15_01110, A0A2A2WUH1)
  heme b + (2E,6E)-farnesyl diphosphate + H2O = Fe(II)-heme o + diphosphate [RHEA:28070]
